Organism: Brachypteracias leptosomus. Proteins placed by automatic annotation (unreviewed entries).

Sub-pathway: D-glyceraldehyde 3-phosphate and beta-D-fructose 6-phosphate from D-ribose 5-phosphate and D-xylulose 5-phosphate (non-oxidative stage)
Step 2 of 3: transaldolase (EC 2.2.1.2). Genes: Taldo1 (BRALEP_R03273, A0A7L2V1B2)
  D-sedoheptulose 7-phosphate + D-glyceraldehyde 3-phosphate = D-erythrose 4-phosphate + beta-D-fructose 6-phosphate [RHEA:17053]

Sub-pathway: D-ribulose 5-phosphate from D-glucose 6-phosphate (oxidative stage)
Step 2 of 3: 6-phosphogluconolactonase (EC 3.1.1.31). Genes: Pgls (BRALEP_R10958, A0A7L2VZH6)
  6-phospho-D-glucono-1,5-lactone + H2O = 6-phospho-D-gluconate + H(+) [RHEA:12556]
Step 2 of 3: 6-phosphogluconolactonase (EC 3.1.1.31); glucose-6-phosphate dehydrogenase (NADP(+)) (EC 1.1.1.49); glucose-6-phosphate dehydrogenase [NAD(P)(+)] (EC 1.1.1.363); glucose 1-dehydrogenase [NAD(P)(+)] (EC 1.1.1.47). Genes: H6pd (BRALEP_R03496, A0A7L2VWL1)
  6-phospho-D-glucono-1,5-lactone + H2O = 6-phospho-D-gluconate + H(+) [RHEA:12556]
  D-glucose 6-phosphate + NADP(+) = 6-phospho-D-glucono-1,5-lactone + NADPH + H(+) [RHEA:15841]
  D-glucose 6-phosphate + NAD(+) = 6-phospho-D-glucono-1,5-lactone + NADH + H(+) [RHEA:38215]
  D-glucose + NADP(+) = D-glucono-1,5-lactone + NADPH + H(+) [RHEA:14405]
  D-galactose 6-phosphate + NADP(+) = 6-phospho-D-galactono-1,5-lactone + NADPH + H(+) [RHEA:62072]
  D-glucose 6-sulfate + NADP(+) = 6-sulfo-D-glucono-1,5-lactone + NADPH + H(+) [RHEA:62080]
  D-glucose + NAD(+) = D-glucono-1,5-lactone + NADH + H(+) [RHEA:14293]
  D-glucosamine 6-phosphate + NADP(+) = 2-amino-2-deoxy-6-phospho-D-glucono-1,5-lactone + NADPH + 2 H(+) [RHEA:62088]
  2-deoxy-D-glucose 6-phosphate + NAD(+) = 2-deoxy-6-phospho-D-glucono-1,5-lactone + NADH + H(+) [RHEA:62064]
  D-galactose 6-phosphate + NAD(+) = 6-phospho-D-galactono-1,5-lactone + NADH + H(+) [RHEA:62076]
  2-deoxy-D-glucose 6-phosphate + NADP(+) = 2-deoxy-6-phospho-D-glucono-1,5-lactone + NADPH + H(+) [RHEA:62068]
Step 3 of 3: phosphogluconate dehydrogenase (NADP(+)-dependent, decarboxylating) (EC 1.1.1.44). Genes: Pgd (BRALEP_R11319, A0A7L2VGC2)
  6-phospho-D-gluconate + NADP(+) = D-ribulose 5-phosphate + CO2 + NADPH [RHEA:10116]

Not placed at a step:
Other members. Genes: Rpia (BRALEP_R03960, A0A7L2VFV0)

Pathway: pentose phosphate pathway (carbohydrate degradation) in Brachypteracias leptosomus.
